NAD biosynthesis in Citrifermentans bremense R4

Genome GCF_014218275.1 (Thermodesulfobacteriota); 7 of 9 orthologous groups present.

- NadB, Aspartate oxidase (COG0029; EC 1.4.3.16): GEOBRER4_RS11925 (WP_185242477.1, 533 aa)
- NadA, Quinolinate synthase (COG0379; EC 2.5.1.72): GEOBRER4_RS17520 (WP_085815208.1, 304 aa)
- NadC, Nicotinate-nucleotide pyrophosphorylase (COG0157; EC 2.4.2.19): GEOBRER4_RS10995 (WP_185242335.1, 276 aa)
- PncB, Nicotinate phosphoribosyltransferase (COG1488; EC 6.3.4.21): GEOBRER4_RS09020 (WP_185245115.1, 484 aa)
- NadD, Nicotinate mononucleotide adenylyltransferase (COG1057; EC 2.7.7.18): GEOBRER4_RS18645 (WP_185243518.1, 216 aa)
- NadE, NAD+ synthase (COG0171; EC 6.3.1.5): GEOBRER4_RS15675 (WP_185243099.1, 328 aa), GEOBRER4_RS17090 (WP_185243274.1, 273 aa)
- PncC, Nicotinamide mononucleotide deamidase (COG1546; EC 3.5.1.42): GEOBRER4_RS17980 (WP_185243418.1, 414 aa)
Not found in this genome: NadR (COG1056), NadR3 (COG3172)
